Organism: Chara braunii

Inferred computationally, by protein orthology, from the curated rice pathway; names of forms and residue numbers follow that pathway's proteins.

Steps in order:

Step 1: 2-amino-4-hydroxy-6-hydroxymethyldihydropteridine pyrophosphokinase
6-hydroxymethyl-dihydropterin + ATP → 2-amino-4-hydroxy-6-hydroxymethyl-7,8-dihydropteridine diphosphate + AMP
Location: cytosol
Catalyst: CBR_g61480, 2-amino-4-hydroxy-6-hydroxymethyldihydropteridine diphosphokinase activity (EC 2.7.6.3)
Where:
  2-amino-4-hydroxy-6-hydroxymethyl-7,8-dihydropteridine diphosphate = (2-amino-4-hydroxy-7,8-dihydropteridin-6-yl)methyl trihydrogen diphosphate
Followed by: step 2

Step 2: Dihydropteroate synthase
ABENZ + 2-amino-4-hydroxy-6-hydroxymethyl-7,8-dihydropteridine diphosphate → 7,8-dihydropteroate + PPi
Location: cytosol
Catalyst: dihydropteroate synthase, dihydropteroate synthase activity (EC 2.5.1.15)
Where:
  ABENZ = 4-aminobenzoic acid
  7,8-dihydropteroate = 7,8-dihydropteroic acid
  dihydropteroate synthase = any of CBR_g61480, CBR_g20272

Step 3: dihydrofolate reductase
DHF + NADPH + H+ → NADP+ + THF
Location: cytosol
Catalyst: CBR_g51471, dihydrofolate reductase activity (EC 1.5.1.3)
Where:
  DHF = dihydrofolate(2-)
  THF = (6S)-5,6,7,8-tetrahydrofolate(2-)
Followed by: step 5, step 4
Leads on, in another pathway, to: Glycine hydroxymethyltransferase; Glycine hydroxymethyltransferase II

Step 4: tetrahydrofolate synthase
ATP + L-Glu + THF → ADP + Pi + THF-L-glutamate
Location: cytosol
Catalyst: tetrahydrofolate synthase, tetrahydrofolylpolyglutamate synthase activity (EC 6.3.2.17)
Where:
  L-Glu = L-glutamate(1-)
  THF-L-glutamate = 5,6,7,8-tetrahydrofolyl-L-glutamic acid
  tetrahydrofolate synthase = any of CBR_g18739, CBR_g32224

Step 5: folylpolyglutamate synthetase
ATP + a tetrahydrofolate polyglutamate + L-Glu → ADP + Pi + a tetrahydrofolate polyglutamate
Location: cytosol
Catalyst: tetrahydrofolate synthase, tetrahydrofolylpolyglutamate synthase activity (EC 6.3.2.17)
Follows, from another pathway: Glycine hydroxymethyltransferase

Genes (5): CBR_g18739, CBR_g20272, CBR_g32224, CBR_g51471, CBR_g61480

Pathway: Tetrahydrofolate biosynthesis II
Plant Reactome R-CBA-1119523; GO: tetrahydrofolate biosynthetic process (GO:0046654)

Parent pathway: Cofactor biosyntheses